# Bacterial chemotaxis - Malaciobacter mytili
KEGG pathway amyt02030
Organism: Malaciobacter mytili (Prokaryotes > Bacteria > Campylobacterota > Malaciobacter)
Projected from a reference pathway through KEGG orthologs, so not all of it need apply to this organism.
Class: Cellular Processes > Cell motility

Interactions and regulation (reference wiring, genes placed by orthology)
* cheA activates cheY1/cheY2, cheB and cheV by phosphorylation.
* cheB activates and inhibits AMYT_0381 [mcp] group (AMYT_0381 [mcp], AMYT_0538 [mcp], AMYT_0694 [mcp], AMYT_0724 [mcp], AMYT_0725 [mcp], AMYT_0947 [mcp], AMYT_0952 [mcp], AMYT_1011 [mcp], AMYT_1067 [mcp], AMYT_1079 [mcp], AMYT_1085 [mcp], AMYT_1225 [mcp], AMYT_1401 [mcp], AMYT_1569 [mcp], AMYT_1570 [mcp], AMYT_1573 [mcp], AMYT_1685 [mcp], AMYT_2031 [mcp], AMYT_2120 [mcp], AMYT_2140 [mcp], AMYT_2246 [mcp], AMYT_2423 [mcp], AMYT_2425 [mcp], AMYT_2426 [mcp], AMYT_2747 [mcp]) by demethylation.
* AMYT_0381 [mcp] group activates the complex of cheW + cheA.
* cheY1/cheY2 acts indirectly on the complex of fliY/fliN + fliM + fliG.
* cheY1/cheY2 dissociates from cheC.
* cheC binds cheD.
* cheD activates AMYT_0381 [mcp] group.
* The complex of fliY/fliN + fliM + fliG acts indirectly on the complex of motAII + motBII.
* cheR/AMYT_1358 [cheR] activates and inhibits AMYT_0381 [mcp] group by methylation.
* fliY/fliN inhibits cheY1/cheY2 by dephosphorylation.
* D-Ribose activates AMYT_1308 [rbsB].

Genes
* AMYT_0381: Cache sensor-containing MCP-domain signal transduction protein [K03406]
* AMYT_0538: MCP-domain signal transduction protein [K03406]
* AMYT_0694: MCP-domain signal transduction protein [K03406]
* AMYT_0724: Cache sensor-containing MCP-domain signal transduction protein [K03406]
* AMYT_0725: Cache sensor-containing MCP-domain signal transduction protein [K03406]
* AMYT_0947: PAS sensor-containing MCP-domain signal transduction protein [K03406]
* AMYT_0952: MCP-domain signal transduction protein [K03406]
* AMYT_1011: Cache sensor-containing signal transduction histidine kinase [K03406]
* AMYT_1067: MCP-domain signal transduction protein [K03406]
* AMYT_1079: NIT sensor-containing MCP-domain signal transduction protein [K03406]
* AMYT_1085: MCP-domain signal transduction protein [K03406]
* AMYT_1225: Cache sensor-containing MCP-domain signal transduction protein [K03406]
* AMYT_1401: MCP-domain signal transduction protein [K03406]
* AMYT_1569: Cache sensor-containing MCP-domain signal transduction protein [K03406]
* AMYT_1570: MCP-domain signal transduction protein [K03406]
* AMYT_1573: MCP-domain signal transduction protein [K03406]
* AMYT_1685: Cache sensor-containing MCP-domain signal transduction protein [K03406]
* AMYT_2031: Cache sensor-containing MCP-domain signal transduction protein [K03406]
* AMYT_2120: MCP-domain signal transduction protein [K03406]
* AMYT_2140: MCP-domain signal transduction protein [K03406]
* AMYT_2246: Cache sensor-containing MCP-domain signal transduction protein [K03406]
* AMYT_2423: MCP-domain signal transduction protein [K03406]
* AMYT_2425: MCP-domain signal transduction protein [K03406]
* AMYT_2426: MCP-domain signal transduction protein [K03406]
* AMYT_2747: Cache sensor-containing MCP-domain signal transduction protein (chemoreceptor zinc-binding domain) [K03406]
* AMYT_1308: ABC transporter, periplasmic substrate-binding protein [K10439]
* cheA (AMYT_1486): chemotaxis sensory histidine kinase [K03407; EC 2.7.13.3]
* cheW (AMYT_0540): purine-binding chemotaxis protein CheW [K03408]
* cheY1 (AMYT_1487): chemotaxis regulatory protein [K03413]
* cheY2 (AMYT_2229): chemotaxis regulatory protein [K03413]
* cheC (AMYT_1703): response regulator phosphatase [K03410]
* cheB (AMYT_1483): MCP protein-glutamate methylesterase (signal receiver domain) [K03412; EC 3.1.1.61, 3.5.1.44]
* cheV (AMYT_0819): chemotaxis signal transduction protein CheV [K03415]
* cheD (AMYT_1484): chemotaxis protein CheD [K03411; EC 3.5.1.44]
* AMYT_1358: MCP protein-glutamate methylesterase/MCP protein methyltransferase, putative CheRB fusion protein [K00575; EC 2.1.1.80]
* cheR (AMYT_1485): MCP protein methyltransferase [K00575; EC 2.1.1.80]
* fliG (AMYT_2224): flagellar motor switch C-ring protein FliG [K02410]
* fliM (AMYT_2491): flagellar motor switch C-ring protein FliM [K02416]
* fliY (AMYT_2215): flagellar motor switch C-ring protein FliY [K02417]
* fliN (AMYT_2222): flagellar motor switch C-ring protein FliN [K02417]
* motAII (AMYT_2214): flagellar motor stator protein [K02556]
* motBII (AMYT_2213): flagellar motor stator protein [K02557]
